Carbohydrate-active enzymes of one genome, by CAZy family (locus or protein name [GenBank protein]).
Glycoside Hydrolases (GH) in 41 proteins; GlycosylTransferases (GT) in 46 proteins; Carbohydrate Esterases (CE) in 3 proteins; Carbohydrate-Binding Modules (CBM) in 9 proteins

GH1 (1): KG104_09940 [QWQ34871.1]
GH2 (1): KG104_05655 (fragment) [QWQ37244.1]
GH3 (6): KG104_13850 [QWQ35544.1]; KG104_03455 [QWQ36867.1]; KG104_13905 [QWQ35555.1]; KG104_03895 (fragment) [QWQ36950.1]; KG104_10050 [QWQ34888.1]; KG104_07055 [QWQ37481.1]
GH4 (1): KG104_03710 [QWQ36915.1]
GH10 (1): KG104_07060 [QWQ37482.1]
GH10+CBM22 (1): KG104_05780 [QWQ37905.1]
GH13 (10): KG104_02195 [QWQ37819.1]; KG104_02200 (TreS) [QWQ36651.1]; KG104_02465 [QWQ36695.1]; KG104_01355 [QWQ37804.1]; KG104_14185 (TreY) [QWQ35604.1]; KG104_08550 [QWQ37734.1]; KG104_09045 [QWQ34717.1]; KG104_13090 [QWQ35407.1]; KG104_02255 [QWQ36656.1]; KG104_09195 [QWQ34745.1]
GH15 (2): KG104_02955 [QWQ36783.1]; KG104_00685 [QWQ36398.1]
GH38 (1): KG104_02380 [QWQ36678.1]
GH43 (1): KG104_13845 [QWQ35543.1]
GH51 (1): KG104_03245 [QWQ36829.1]
GH65 (1): KG104_08515 [QWQ37727.1]
GH76 (1): KG104_01520 [QWQ36534.1]
GH77 (1): KG104_16415 (MalQ) [QWQ36004.1]
GH79 (1): KG104_12050 [QWQ38040.1]
GH114 (1): KG104_06390 [QWQ37369.1]
GH135 (1): KG104_06395 [QWQ37370.1]
GH184 (1): KG104_13775 [QWQ35529.1]
GHnc (2): KG104_06235 [QWQ37341.1]; KG104_03465 [QWQ36869.1]
GHnc+CBM50 (1): KG104_17700 [QWQ36234.1]
GT2 (17): KG104_12205 [QWQ35257.1]; KG104_05095 [QWQ37146.1]; KG104_12830 [QWQ35362.1]; KG104_13205 (fragment) [QWQ35428.1]; KG104_01460 [QWQ36522.1]; KG104_05165 [QWQ37159.1]; KG104_13250 [QWQ38061.1]; KG104_12185 [QWQ35253.1]; KG104_09380 [QWQ34778.1]; KG104_09215 [QWQ34748.1]; KG104_13210 [QWQ35429.1]; KG104_12835 [QWQ35363.1]; KG104_13190 [QWQ35425.1]; KG104_05220 [QWQ37168.1]; KG104_12210 [QWQ35258.1]; KG104_12175 [QWQ35251.1]; KG104_14870 [QWQ35729.1]
GT4 (12): KG104_12240 [QWQ35264.1]; KG104_05225 [QWQ37169.1]; KG104_06405 (PelF) [QWQ37372.1]; KG104_10525 [QWQ38008.1]; KG104_17820 (MshA) [QWQ36257.1]; KG104_09570 (GlgA) [QWQ34808.1]; KG104_05210 (fragment) [QWQ37166.1]; KG104_05100 [QWQ37147.1]; KG104_07465 [QWQ37555.1]; KG104_12235 [QWQ35263.1]; KG104_17620 [QWQ36220.1]; KG104_05815 [QWQ37270.1]
GT20 (1): KG104_02275 [QWQ36659.1]
GT26+GT2+GT2 (1): KG104_07430 [QWQ37550.1]
GT28 (1): KG104_06840 (MurG) [QWQ37444.1]
GT35 (1): KG104_02190 (GlgP) [QWQ36650.1]
GT39 (1): KG104_04955 [QWQ37123.1]
GT51 (2): KG104_09130 [QWQ37971.1]; KG104_15845 [QWQ35902.1]
GT87 (2): KG104_08660 [QWQ37756.1]; KG104_14735 [QWQ38083.1]
GT119 (2): KG104_06835 (FtsW) [QWQ37443.1]; KG104_00115 [QWQ36297.1]
GTnc (5): KG104_05215 [QWQ37167.1]; KG104_17630 [QWQ36222.1]; KG104_04900 [QWQ37881.1]; KG104_07450 [QWQ37553.1]; KG104_00215 (fragment) [QWQ36314.1]
CE7 (1): KG104_03890 [QWQ36949.1]
CE9 (1): KG104_03035 [QWQ36794.1]
CE14 (1): KG104_04775 (McA) [QWQ37097.1]
CBM48+GH13 (4): KG104_14190 (GlgX) [QWQ35605.1]; KG104_02205 (GlgB) [QWQ36652.1]; KG104_14180 (TreZ) [QWQ35603.1]; KG104_02185 (GlgX) [QWQ36649.1]
CBM50 (2): KG104_08735 [QWQ37769.1]; KG104_13305 [QWQ35445.1]
CBM50+CBM50+CBM50+GH23 (1): KG104_06765 [QWQ37431.1]

Together, these records describe Arthrobacter sunyaminii zg-ZUI122.